Viral life cycle - HIV-1 - Bacterioplanes sanyensis
KEGG pathway bsan03250
Organism: Bacterioplanes sanyensis (Prokaryotes > Bacteria > other Gammaproteobacteria > Bacterioplanes)
Genes are placed on KEGG's reference pathway by orthology. The organism may not use every step.
Class: Genetic Information Processing > Information processing in viruses

Genes
* CHH28_17750: peptidylprolyl isomerase A [K03767; EC 5.2.1.8]
